Amino acids and related molecules in Chryseobacterium polytrichastri DSM 26899
Subsystem of EMBL GEMs Chryseobacterium polytrichastri DSM 26899, a genome-scale metabolic model of Chryseobacterium polytrichastri DSM 26899. It holds 10 reactions and 5 genes.
The model file names no subsystems; reactions are grouped by the subsystem or pathway that their identifiers have in BiGG, VMH, KEGG or MetaCyc, so a group may be only a fragment of its pathway.

- L-Arginine + H2O => Urea + L Ornithine in the cytosol. Arginase (EC 3.5.3.1), encoded by WP_073297858.1.
- Carbamoyl phosphate + L Ornithine <=> L-Citrulline + H+ + Phosphate in the cytosol. Ornithine carbamoyltransferase (EC 2.1.3.3), no gene assigned.
- L-Glutamine + 5-[(5-phospho-1-deoxyribulos-1-ylamino)methylideneamino]-1-(5-phosphoribosyl)imidazole-4-carboxamide => 5-Amino-1-(5-Phospho-D-ribosyl)imidazole-4-carboxamide + D-erythro-1-(Imidazol-4-yl)glycerol 3-phosphate + L-Glutamate + 2 H+ in the cytosol. Imidazole glycerol 3 phosphate synthase (EC 2.4.2.-, 4.1.3.-, 4.3.2.), encoded by WP_073289901.1.
- H2O + 4-Imidazolone-5-propanoate => N-Formimidoyl-L-glutamate in the cytosol. Imidazolonepropionase (EC 3.5.2, 3.5.2.7), encoded by WP_073295445.1.
- CoA + NAD+ + S Methylmalonate semialdehyde => CO2 + NADH + Propanoyl-CoA in the cytosol. Methylmalonate semialdehyde dehydrogenase  acylating, no gene assigned.
- H2O + S-Ribosyl-L-homocysteine => L-Homocysteine + D-Ribose in the cytosol. 5 deoxyribos 5 ylhomocysteinase (EC 4.4.1.21), no gene assigned.
- O-Succinyl-L-homoserine + Methanethiol => H+ + L-Methionine + Succinate in the cytosol. O succinylhomoserine lyase  methanethiol (EC 4.2.99.9), no gene assigned.
- Hydrogen peroxide + L-Methionine => H2O + L methionine R oxide in the cytosol. L methionine R oxide  H2O2, encoded by WP_073293853.1.
- Reduced thioredoxin + L methionine R oxide => H2O + L-Methionine + Oxidized thioredoxin in the cytosol. L methionine R oxide reductase  trdrd, encoded by WP_073293853.1.
- L-Cysteine + H2O => H+ + Hydrogen sulfide + Ammonium + Pyruvate in the cytosol. Tryptophanase  L cysteine (EC 4.4.1.1, 4.4.1.28, 4.4.1.8), encoded by WP_073297492.1.